RNA processing > pre-mRNA splicing > U2-type-intron-specific major spliceosome > U2 small nuclear ribonucleoprotein particle (snRNP)
Cenchrus purpureus, MapMan bin assignment (PLAZA 5.0)

Identifier: 16.2.1.2
Parent bin: RNA processing > pre-mRNA splicing > U2-type-intron-specific major spliceosome
Child terms with annotated genes: RNA processing > pre-mRNA splicing > U2-type-intron-specific major spliceosome > U2 small nuclear ribonucleoprotein particle (snRNP) > protein factor (U2A) (2); RNA processing > pre-mRNA splicing > U2-type-intron-specific major spliceosome > U2 small nuclear ribonucleoprotein particle (snRNP) > snRNP-associated protein (SR140) (2); RNA processing > pre-mRNA splicing > U2-type-intron-specific major spliceosome > U2 small nuclear ribonucleoprotein particle (snRNP) > U2AF pre-RNA splicing auxiliary factor heterodimer (17); RNA processing > pre-mRNA splicing > U2-type-intron-specific major spliceosome > U2 small nuclear ribonucleoprotein particle (snRNP) > protein factor (U2B) (3); RNA processing > pre-mRNA splicing > U2-type-intron-specific major spliceosome > U2 small nuclear ribonucleoprotein particle (snRNP) > splicing factor 3A complex (8); RNA processing > pre-mRNA splicing > U2-type-intron-specific major spliceosome > U2 small nuclear ribonucleoprotein particle (snRNP) > splicing factor 3B complex (30); RNA processing > pre-mRNA splicing > U2-type-intron-specific major spliceosome > U2 small nuclear ribonucleoprotein particle (snRNP) > pre-mRNA splicing factor (PHF5) (6); RNA processing > pre-mRNA splicing > U2-type-intron-specific major spliceosome > U2 small nuclear ribonucleoprotein particle (snRNP) > pre-mRNA splicing factor (SPF30) (3); RNA processing > pre-mRNA splicing > U2-type-intron-specific major spliceosome > U2 small nuclear ribonucleoprotein particle (snRNP) > pre-mRNA splicing factor (SPF31) (1); RNA processing > pre-mRNA splicing > U2-type-intron-specific major spliceosome > U2 small nuclear ribonucleoprotein particle (snRNP) > pre-mRNA splicing factor (SFPS/DRT111) (2)

RNA processing > pre-mRNA splicing > U2-type-intron-specific major spliceosome > U2 small nuclear ribonucleoprotein particle (snRNP) > protein factor (U2A) (2):
GWHGAORA020589 GWHGAORA050225

RNA processing > pre-mRNA splicing > U2-type-intron-specific major spliceosome > U2 small nuclear ribonucleoprotein particle (snRNP) > snRNP-associated protein (SR140) (2):
- GWHGAORA064175
- GWHGAORA015583

RNA processing > pre-mRNA splicing > U2-type-intron-specific major spliceosome > U2 small nuclear ribonucleoprotein particle (snRNP) > U2AF pre-RNA splicing auxiliary factor heterodimer (17):
GWHGAORA000697 GWHGAORA000729 GWHGAORA000998 GWHGAORA003887 GWHGAORA008368 GWHGAORA008490 GWHGAORA013518 GWHGAORA013849 GWHGAORA029494 GWHGAORA032131 GWHGAORA035524 GWHGAORA038833 GWHGAORA043320 GWHGAORA044258 GWHGAORA048108 GWHGAORA058772 GWHGAORA064537

RNA processing > pre-mRNA splicing > U2-type-intron-specific major spliceosome > U2 small nuclear ribonucleoprotein particle (snRNP) > protein factor (U2B) (3):
GWHGAORA027237, GWHGAORA055663, GWHGAORA064845

RNA processing > pre-mRNA splicing > U2-type-intron-specific major spliceosome > U2 small nuclear ribonucleoprotein particle (snRNP) > splicing factor 3A complex (8):
GWHGAORA033086, GWHGAORA032060, GWHGAORA044354, GWHGAORA044112, GWHGAORA032262, GWHGAORA027030, GWHGAORA044108, GWHGAORA055380

RNA processing > pre-mRNA splicing > U2-type-intron-specific major spliceosome > U2 small nuclear ribonucleoprotein particle (snRNP) > splicing factor 3B complex (30):
GWHGAORA018171, GWHGAORA044189, GWHGAORA006568, GWHGAORA044241, GWHGAORA015248, GWHGAORA015247, GWHGAORA058240, GWHGAORA052242, GWHGAORA015300, GWHGAORA032148, GWHGAORA036535, GWHGAORA018179, GWHGAORA049262, GWHGAORA002013, GWHGAORA050420, GWHGAORA025878, GWHGAORA020202, GWHGAORA020219, GWHGAORA052377, GWHGAORA061349, GWHGAORA057847, GWHGAORA049287, GWHGAORA058273, GWHGAORA054262, GWHGAORA049207,
GWHGAORA053258, GWHGAORA036555, GWHGAORA026078, GWHGAORA006545, GWHGAORA058315

RNA processing > pre-mRNA splicing > U2-type-intron-specific major spliceosome > U2 small nuclear ribonucleoprotein particle (snRNP) > pre-mRNA splicing factor (PHF5) (6):
GWHGAORA010031 GWHGAORA010225 GWHGAORA020861 GWHGAORA031106 GWHGAORA046832 GWHGAORA063487

RNA processing > pre-mRNA splicing > U2-type-intron-specific major spliceosome > U2 small nuclear ribonucleoprotein particle (snRNP) > pre-mRNA splicing factor (SPF30) (3):
GWHGAORA015991, GWHGAORA015999, GWHGAORA058986

RNA processing > pre-mRNA splicing > U2-type-intron-specific major spliceosome > U2 small nuclear ribonucleoprotein particle (snRNP) > pre-mRNA splicing factor (SPF31) (1):
GWHGAORA055369

RNA processing > pre-mRNA splicing > U2-type-intron-specific major spliceosome > U2 small nuclear ribonucleoprotein particle (snRNP) > pre-mRNA splicing factor (SFPS/DRT111) (2):
- GWHGAORA017274
- GWHGAORA053538
